Organism: Haplochromis burtoni. Proteins placed by automatic annotation (unreviewed entries).

Sub-pathway: D-glyceraldehyde 3-phosphate and glycerone phosphate from D-glucose
Step 1 of 4: hexokinase (EC 2.7.1.1); glucokinase (EC 2.7.1.2). Genes: ENSHBUG00000013227.1 (A0A3Q2VFA1), ENSHBUG00000016275.1 (A0A3Q2VQ83), ENSHBUG00000017877.1 (A0A3Q2WZ52), ENSHBUG00000017819.1 (A0A3Q2X082)
  D-glucose + ATP = D-glucose 6-phosphate + ADP + H(+) [RHEA:17825]
  a D-hexose + ATP = a D-hexose 6-phosphate + ADP + H(+) [RHEA:22740]
Step 1 of 4: hexokinase (EC 2.7.1.1); glucokinase (EC 2.7.1.2). Genes: ENSHBUG00000022821.1 (A0A3Q2X5G8)
  D-glucose + ATP = D-glucose 6-phosphate + ADP + H(+) [RHEA:17825]
  a D-hexose + ATP = a D-hexose 6-phosphate + ADP + H(+) [RHEA:22740]
  D-fructose + ATP = D-fructose 6-phosphate + ADP + H(+) [RHEA:16125]
Step 1 of 4: hexokinase (EC 2.7.1.1); glucokinase (EC 2.7.1.2); mannokinase (EC 2.7.1.7). Genes: ENSHBUG00000012698.1 (A0A3Q2VIC5)
  D-glucose + ATP = D-glucose 6-phosphate + ADP + H(+) [RHEA:17825]
  a D-hexose + ATP = a D-hexose 6-phosphate + ADP + H(+) [RHEA:22740]
  D-fructose + ATP = D-fructose 6-phosphate + ADP + H(+) [RHEA:16125]
  D-mannose + ATP = D-mannose 6-phosphate + ADP + H(+) [RHEA:11028]
Step 2 of 4: glucose-6-phosphate isomerase (EC 5.3.1.9). Genes: pgi (A0A3Q2VDH8)
  alpha-D-glucose 6-phosphate = beta-D-fructose 6-phosphate [RHEA:11816]
Step 3 of 4: 6-phosphofructokinase (EC 2.7.1.11). Genes: ENSHBUG00000001716.1 (A0A3Q2USY5), ENSHBUG00000002877.1 (A0A3Q2UVH1), ENSHBUG00000010063.1 (A0A3Q2VC15), ENSHBUG00000021839.1 (A0A3Q2W4F3), ENSHBUG00000022945.1 (A0A3Q2W6Q5)
  beta-D-fructose 6-phosphate + ATP = beta-D-fructose 1,6-bisphosphate + ADP + H(+) [RHEA:16109]
Step 4 of 4: fructose-bisphosphate aldolase (EC 4.1.2.13). Genes: ENSHBUG00000000207.1 (A0A3Q2V6Q9), ENSHBUG00000015550.1 (A0A3Q2WVQ8), ENSHBUG00000008613.1 (A0A3Q3BVE2), ENSHBUG00000016830.1 (A0A3Q3CUS2)
  beta-D-fructose 1,6-bisphosphate = D-glyceraldehyde 3-phosphate + dihydroxyacetone phosphate [RHEA:14729]

Sub-pathway: D-glyceraldehyde 3-phosphate from glycerone phosphate
Step 1 of 1: triose-phosphate isomerase (EC 5.3.1.1); methylglyoxal synthase (EC 4.2.3.3). Genes: ENSHBUG00000016256.1 (A0A3Q2VS20), ENSHBUG00000019984.1 (A0A3Q2W034), ENSHBUG00000016207.1 (A0A3Q2WVE7)
  D-glyceraldehyde 3-phosphate = dihydroxyacetone phosphate [RHEA:18585]
  dihydroxyacetone phosphate = methylglyoxal + phosphate [RHEA:17937]

Sub-pathway: pyruvate from D-glyceraldehyde 3-phosphate
Step 1 of 5: glyceraldehyde-3-phosphate dehydrogenase (phosphorylating) (EC 1.2.1.12); glyceraldehyde-3-phosphate dehydrogenase (NAD(P)(+)) (phosphorylating) (EC 1.2.1.59). Genes: GAPDH (Q9W6G3)
  D-glyceraldehyde 3-phosphate + phosphate + NAD(+) = (2R)-3-phospho-glyceroyl phosphate + NADH + H(+) [RHEA:10300]
Step 1 of 5: glyceraldehyde-3-phosphate dehydrogenase (phosphorylating) (EC 1.2.1.12); glyceraldehyde-3-phosphate dehydrogenase (NAD(P)(+)) (phosphorylating) (EC 1.2.1.59). Genes: ENSHBUG00000019289.1 (A0A3Q2X030), ENSHBUG00000015326.1 (A0A3Q2X5P1)
  D-glyceraldehyde 3-phosphate + phosphate + NAD(+) = (2R)-3-phospho-glyceroyl phosphate + NADH + H(+) [RHEA:10300]
  S-nitroso-L-cysteinyl-[GAPDH] + L-cysteinyl-[protein] = L-cysteinyl-[GAPDH] + S-nitroso-L-cysteinyl-[protein] [RHEA:66684]
Step 2 of 5: phosphoglycerate kinase (EC 2.7.2.3). Genes: ENSHBUG00000019864.1 (A0A3Q2W0B7)
  (2R)-3-phosphoglycerate + ATP = (2R)-3-phospho-glyceroyl phosphate + ADP [RHEA:14801]
Step 4 of 5: phosphopyruvate hydratase (EC 4.2.1.11). Genes: ENSHBUG00000014730.1 (A0A3Q2VNS0), ENSHBUG00000021542.1 (A0A3Q2W298), ENSHBUG00000017294.1 (A0A3Q2WZE0)
  (2R)-2-phosphoglycerate = phosphoenolpyruvate + H2O [RHEA:10164]
Step 5 of 5: pyruvate kinase (EC 2.7.1.40). Genes: ENSHBUG00000001925.1 (A0A3Q2UTE7), ENSHBUG00000003447.1 (A0A3Q2UWP6), ENSHBUG00000004824.1 (A0A3Q2UZR0)
  pyruvate + ATP = phosphoenolpyruvate + ADP + H(+) [RHEA:18157]

Not placed at a step:
Other members. Genes: ENSHBUG00000010941.1 (A0A3Q2VMK0), ENSHBUG00000016184.1 (A0A3Q2VRA8), ENSHBUG00000020023.1 (A0A3Q2XCY9), ENSHBUG00000011234.1 (A0A3Q3BZ31)

Pathway: glycolysis (carbohydrate degradation) in Haplochromis burtoni.
